Pathway: ABC transporters - Catenovulum adriaticum
KEGG pathway catt02010
Organism: Catenovulum adriaticum (Prokaryotes > Bacteria > other Gammaproteobacteria > Catenovulum)
The steps and any description are KEGG's general ones. This genome's genes are matched to them by orthology.
Class: Environmental Information Processing > Membrane transport

Interactions and regulation (reference wiring, genes placed by orthology)
Orthophosphate is linked to the complex of pstB + pstA + OLW01_08440 [pstC] + OLW01_06095 [pstS] (relation type not given).
Nitrate/Nitrite/Cyanate is linked to the complex of OLW01_09870 [nrtC] + OLW01_09875 [nrtB] + OLW01_09880 [nrtA] (relation type not given).
Fe3+ is linked to the complex of OLW01_06480 [afuC] + OLW01_06475 [afuB] + OLW01_06470 [afuA] (relation type not given).
Molybdate is linked to the complex of modF + modC + modB + modA (relation type not given).
Lipoprotein is linked to the complex of lolD + lolE/OLW01_05845 [lolC_E_F] (relation type not given).
Lipopolysaccharide is linked to the complex of lptB + lptG + lptF (relation type not given).
Heme is linked to the complex of ccmA + ccmB + OLW01_08675 [ccmC] (relation type not given).
Maltose/Maltodextrin is linked to OLW01_14720 [malK] (relation type not given).
Galactose oligosaccharide/Cyclomaltodextrin/Maltodextrin is linked to OLW01_14720 [malK] (relation type not given).
Mannitol/D-Sorbitol is linked to OLW01_14720 [malK] (relation type not given).
Urea is linked to the complex of urtE + urtD + urtC + urtB + urtA (relation type not given).
alpha,alpha-Trehalose/Maltose is linked to OLW01_14720 [malK] (relation type not given).
Phospholipid is linked to the complex of mlaF + mlaE + OLW01_00455 [mlaC]/OLW01_01570 [mlaC] + mlaD + OLW01_01575 [mlaB] (relation type not given).
Vitamin B12 is linked to OLW01_07085 [btuF] (relation type not given).
AI-2/D-Ribose/D-Xylose is linked to OLW01_14850 [rbsB] (relation type not given).

Genes
OLW01_09880: ABC transporter substrate-binding protein [K15576]
OLW01_09875: ABC transporter permease [K15577]
OLW01_09870: ABC transporter ATP-binding protein [K15578; EC 7.3.2.4]
modA (OLW01_00785): molybdate ABC transporter substrate-binding protein [K02020]
modB (OLW01_00780): molybdate ABC transporter permease subunit [K02018]
modC (OLW01_00775): molybdenum ABC transporter ATP-binding protein [K02017; EC 7.3.2.5]
modF (OLW01_13170): molybdate ABC transporter ATP-binding protein ModF [K05776]
OLW01_06470: ABC transporter substrate-binding protein [K02012]
OLW01_06475: iron ABC transporter permease [K02011]
OLW01_06480: ABC transporter ATP-binding protein [K02010; EC 7.2.2.7]
OLW01_14720: ATP-binding cassette domain-containing protein [K10111; EC 7.5.2.-]
OLW01_00455: ABC transporter substrate-binding protein [K07323]
OLW01_01570: ABC transporter substrate-binding protein [K07323]
mlaD (OLW01_01565): outer membrane lipid asymmetry maintenance protein MlaD [K02067]
mlaE (OLW01_01560): lipid asymmetry maintenance ABC transporter permease subunit MlaE [K02066]
OLW01_01575: STAS domain-containing protein [K07122]
mlaF (OLW01_01555): phospholipid ABC transporter ATP-binding protein MlaF [K02065]
OLW01_14850: ABC transporter substrate-binding protein [K10439]
OLW01_06095: phosphate ABC transporter substrate-binding protein PstS family protein [K02040]
OLW01_08440: ABC transporter permease subunit [K02037]
pstA (OLW01_08435): phosphate ABC transporter permease PstA [K02038]
pstB (OLW01_08430): phosphate ABC transporter ATP-binding protein PstB [K02036; EC 7.3.2.1]
urtA (OLW01_13890): urea ABC transporter substrate-binding protein [K11959]
urtA (OLW01_00955): urea ABC transporter substrate-binding protein [K11959]
urtB (OLW01_13885): urea ABC transporter permease subunit UrtB [K11960]
urtB (OLW01_00960): urea ABC transporter permease subunit UrtB [K11960]
urtC (OLW01_13880): urea ABC transporter permease subunit UrtC [K11961]
urtC (OLW01_00965): urea ABC transporter permease subunit UrtC [K11961]
urtD (OLW01_13875): urea ABC transporter ATP-binding protein UrtD [K11962]
urtD (OLW01_00970): urea ABC transporter ATP-binding protein UrtD [K11962]
urtE (OLW01_13870): urea ABC transporter ATP-binding subunit UrtE [K11963]
urtE (OLW01_00975): urea ABC transporter ATP-binding subunit UrtE [K11963]
OLW01_10770: ABC transporter substrate-binding protein [K19226]
OLW01_10780: ABC transporter permease subunit [K19228]
OLW01_10785: ATP-binding cassette domain-containing protein [K19229]
OLW01_10790: ATP-binding cassette domain-containing protein [K19230]
OLW01_11195: extracellular solute-binding protein [K13893]
yejB (OLW01_11190): microcin C ABC transporter permease YejB [K13894]
OLW01_11185: ABC transporter permease [K13895]
OLW01_11180: ABC transporter ATP-binding protein [K13896]
OLW01_07085: cobalamin-binding protein [K06858]
OLW01_05845: lipoprotein-releasing ABC transporter permease subunit [K09808]
lolE (OLW01_05855): lipoprotein-releasing ABC transporter permease subunit LolE [K09808]
lolD (OLW01_05850): lipoprotein-releasing ABC transporter ATP-binding protein LolD [K09810; EC 7.6.2.-]
ccmD (OLW01_08670): heme exporter protein CcmD [K02196]
OLW01_08675: heme ABC transporter permease [K02195]
ccmB (OLW01_08680): heme exporter protein CcmB [K02194]
ccmA (OLW01_08685): cytochrome c biogenesis heme-transporting ATPase CcmA [K02193; EC 7.6.2.5]
lptF (OLW01_09655): LPS export ABC transporter permease LptF [K07091]
lptG (OLW01_09650): LPS export ABC transporter permease LptG [K11720]
lptB (OLW01_01525): LPS export ABC transporter ATP-binding protein [K06861; EC 7.5.2.5]
ftsX (OLW01_12730): permease-like cell division protein FtsX [K09811]
ftsE (OLW01_12735): cell division ATP-binding protein FtsE [K09812]
msbA (OLW01_05155): lipid A export permease/ATP-binding protein MsbA [K11085; EC 7.5.2.6]
OLW01_10225: ABC transporter ATP-binding protein/permease [K24821]
OLW01_03785: ABC transporter ATP-binding protein/permease [K18893]
OLW01_01415: type I secretion system permease/ATPase [K12541]
OLW01_00225: MacB family efflux pump subunit [K05685; EC 7.6.2.-]
